Organism: Altererythrobacter xiamenensis. Proteins placed by automatic annotation (unreviewed entries).

Member: gamma-glutamyltransferase (EC 2.3.2.2); glutathione gamma-glutamate hydrolase (EC 3.4.19.13). Genes: SAMN06297468_1213 (A0A1Y6F283)
  an N-terminal (5-L-glutamyl)-[peptide] + an alpha-amino acid = 5-L-glutamyl amino acid + an N-terminal L-alpha-aminoacyl-[peptide] [RHEA:23904]
  glutathione + H2O = L-cysteinylglycine + L-glutamate [RHEA:28807]
  an S-substituted glutathione + H2O = an S-substituted L-cysteinylglycine + L-glutamate [RHEA:59468]

Pathway: glutathione metabolism (sulfur metabolism) in Altererythrobacter xiamenensis.
